Gut microbiome atlas model msp_0304: Glutathione metabolism
Organism: unclassified Bacteroidales [Alistipes] sp. CAG:514 (metagenomic species pangenome msp_0304)
5 reactions.
The model file names no subsystems; reactions are grouped by the subsystem or pathway that their identifiers have in BiGG, VMH, KEGG or MetaCyc, so a group may be only a fragment of its pathway.

reaction | equation | compartment | EC | gene rule | PMID
rxn00198: Isocitrate:NADP+ oxidoreductase (decarboxylating) | NADP + Isocitrate → NADPH + CO2 + 2-Oxoglutarate | cytosol | 1.1.1.42 | - | -
rxn00350: glutathione hydralase (periplasmic) | H2O + GSH ⇌ L-Glutamate + Cys-Gly | cytosol | 2.3.2.2, 3.4.11.4 | - | -
rxn00650: membrane alanyl aminopeptidase | H2O + Cys-Gly ⇌ Glycine + L-Cysteine | cytosol | 3.4.11.2, 3.4.11.1, 3.4.11.23, 3.4.13.3 | - | -
rxn01981: (5-L-Glutamyl)-L-amino-acid 5-glutamyltransferase (cyclizing) | gamma-Glutamylcysteine → L-Cysteine + 5-Oxoproline | cytosol | 2.3.2.4 | - | -
rxn06472: (5-L-Glutamyl)-L-amino-acid 5-glutamyltransferase (cyclizing) | (5-L-Glutamyl)-L-amino acid → 5-Oxoproline + L-Amino acid | cytosol | 2.3.2.4 | - | -